Pathway: Lysine degradation - Saccharobesus litoralis
KEGG pathway cate00310
Organism: Saccharobesus litoralis (Prokaryotes > Bacteria > other Gammaproteobacteria > Saccharobesus)
The steps and any description are KEGG's general ones. This genome's genes are matched to them by orthology.
Class: Metabolism > Amino acid metabolism

Reactions
5-Oxopentanoate <=> Glutarate. 5-Oxopentanoate + NAD+ + H2O <=> Glutarate + NADH + H+ (R02401, EC 1.2.1.20). Catalysed by succinate-semialdehyde dehydrogenase / glutarate-semialdehyde dehydrogenase: C2869_03240, C2869_00670.
(S)-2-Hydroxyglutarate => 2-Oxoglutarate. (S)-2-Hydroxyglutarate + Quinone <=> 2-Oxoglutarate + Hydroquinone (R12217, EC 1.1.5.13). Catalysed by (S)-2-hydroxyglutarate dehydrogenase: C2869_12475.
Crotonoyl-CoA => (S)-3-Hydroxybutanoyl-CoA. (S)-3-Hydroxybutanoyl-CoA <=> Crotonoyl-CoA + H2O (R03026, EC 4.2.1.17). Catalysed by 3-hydroxyacyl-CoA dehydrogenase / enoyl-CoA hydratase / 3-hydroxybutyryl-CoA epimerase: C2869_12235; 3-hydroxyacyl-CoA dehydrogenase / enoyl-CoA hydratase / 3-hydroxybutyryl-CoA epimerase / enoyl-CoA isomerase: C2869_08780.
(S)-3-Hydroxybutanoyl-CoA <=> Acetoacetyl-CoA. (S)-3-Hydroxybutanoyl-CoA + NAD+ <=> Acetoacetyl-CoA + NADH + H+ (R01975, EC 1.1.1.35). Catalysed by 3-hydroxyacyl-CoA dehydrogenase / enoyl-CoA hydratase / 3-hydroxybutyryl-CoA epimerase: C2869_12235; 3-hydroxyacyl-CoA dehydrogenase / enoyl-CoA hydratase / 3-hydroxybutyryl-CoA epimerase / enoyl-CoA isomerase: C2869_08780.
(R)-2-Hydroxyglutarate <=> 2-Oxoglutarate (R13036, EC 1.1.-.-). Catalysed by (R)-2-hydroxyglutarate dehydrogenase: C2869_14670.
[Dihydrolipoyllysine-residue succinyltransferase] S-glutaryldihydrolipoyllysine => Glutaryl-CoA. Glutaryl-CoA + Enzyme N6-(dihydrolipoyl)lysine <=> CoA + [Dihydrolipoyllysine-residue succinyltransferase] S-glutaryldihydrolipoyllysine (R02571, EC 2.3.1.61). Catalysed by 2-oxoglutarate dehydrogenase E2 component (dihydrolipoamide succinyltransferase): C2869_02235.
Enzyme N6-(dihydrolipoyl)lysine => Enzyme N6-(lipoyl)lysine. Enzyme N6-(dihydrolipoyl)lysine + NAD+ <=> Enzyme N6-(lipoyl)lysine + NADH + H+ (R07618, EC 1.8.1.4). Catalysed by dihydrolipoyl dehydrogenase: lpdA (C2869_20925).
